Organism: Algimonas arctica. Proteins placed by automatic annotation (unreviewed entries).

Sub-pathway: L-homoserine from L-aspartate
Step 1 of 3: aspartate kinase (EC 2.7.2.4). Genes: GCM10009069_23440 (A0A8J3CR67)
  L-aspartate + ATP = 4-phospho-L-aspartate + ADP [RHEA:23776]
Step 2 of 3: aspartate-semialdehyde dehydrogenase (EC 1.2.1.11). Genes: asd (GCM10009069_03660, A0A8J3CPW0)
  L-aspartate 4-semialdehyde + phosphate + NADP(+) = 4-phospho-L-aspartate + NADPH + H(+) [RHEA:24284]

Sub-pathway: L-methionine from L-homocysteine (MetH route)
Step 1 of 1: methionine synthase (EC 2.1.1.13). Genes: GCM10009069_05510 (A0A8J3G1D5)
  (6S)-5-methyl-5,6,7,8-tetrahydrofolate + L-homocysteine = (6S)-5,6,7,8-tetrahydrofolate + L-methionine [RHEA:11172]

Not placed at a step:
Other members. Genes: GCM10009069_10040 (A0A8J3G1K7)

Pathway: L-methionine biosynthesis via de novo pathway (amino-acid biosynthesis) in Algimonas arctica.
